DUMP biosynthesis in Echinicola vietnamensis DSM 17526

Class: Pyrimidine metabolism. Proteins placed by automatic annotation (unreviewed entries).

Sub-pathway: dUMP from dCTP (dUTP route)
Step 2 of 2: dUTP diphosphatase (EC 3.6.1.23). Genes: dut (Echvi_4073, L0G609)
  dUTP + H2O = dUMP + diphosphate + H(+) [RHEA:10248]
